Pathway: Pantothenate and CoA biosynthesis - Alicyclobacillus mengziensis
KEGG pathway afx00770
Organism: Alicyclobacillus mengziensis (Prokaryotes > Bacteria > Bacilli > Alicyclobacillus)
Derived from the reference map by orthology, which does not show that the pathway is active here.
Class: Metabolism > Metabolism of cofactors and vitamins

## Pantothenate biosynthesis, valine/L-aspartate => pantothenate (module M00119, complete in this genome)
(1) L-Valine <=> 3-Methyl-2-oxobutanoic acid. L-Valine + 2-Oxoglutarate <=> 3-Methyl-2-oxobutanoic acid + L-Glutamate (R01214, EC 2.6.1.42). Catalysed by branched-chain amino acid aminotransferase: ilvE (JZ786_05980), JZ786_21045.
(2) 3-Methyl-2-oxobutanoic acid => 2-Dehydropantoate. 5,10-Methylenetetrahydrofolate + 3-Methyl-2-oxobutanoic acid + H2O <=> Tetrahydrofolate + 2-Dehydropantoate (R01226, EC 2.1.2.11). Catalysed by 3-methyl-2-oxobutanoate hydroxymethyltransferase: panB (JZ786_21785).
(3) 2-Dehydropantoate <=> (R)-Pantoate. (R)-Pantoate + NADP+ <=> 2-Dehydropantoate + NADPH + H+ (R02472, EC 1.1.1.169). Catalysed by 2-dehydropantoate 2-reductase: JZ786_21865.
(4) New starting compound: L-Aspartate => beta-Alanine. L-Aspartate <=> beta-Alanine + CO2 (R00489, EC 4.1.1.11). Catalysed by aspartate 1-decarboxylase: JZ786_02330, JZ786_16885.
(5) (R)-Pantoate + beta-Alanine => Pantothenate. ATP + (R)-Pantoate + beta-Alanine <=> AMP + Diphosphate + Pantothenate (R02473, EC 6.3.2.1). Catalysed by pantoate--beta-alanine ligase: JZ786_21790.

## Coenzyme A biosynthesis, pantothenate => CoA (module M00120, complete in this genome)
(1) Pantothenate => D-4'-Phosphopantothenate. ATP + Pantothenate <=> ADP + D-4'-Phosphopantothenate (R03018, EC 2.7.1.33). Catalysed by type I pantothenate kinase: JZ786_20710; type III pantothenate kinase: JZ786_02655.
(2) D-4'-Phosphopantothenate => (R)-4'-Phosphopantothenoyl-L-cysteine. CTP + D-4'-Phosphopantothenate + L-Cysteine <=> CMP + Diphosphate + (R)-4'-Phosphopantothenoyl-L-cysteine (R04231, EC 6.3.2.5). Catalysed by phosphopantothenoylcysteine decarboxylase / phosphopantothenate---cysteine ligase: coaBC (JZ786_11715).
(3) (R)-4'-Phosphopantothenoyl-L-cysteine => Pantetheine 4'-phosphate. (R)-4'-Phosphopantothenoyl-L-cysteine <=> Pantetheine 4'-phosphate + CO2 (R03269, EC 4.1.1.36). Catalysed by phosphopantothenoylcysteine decarboxylase / phosphopantothenate---cysteine ligase: coaBC.
(4) Pantetheine 4'-phosphate <=> Dephospho-CoA. ATP + Pantetheine 4'-phosphate <=> Diphosphate + Dephospho-CoA (R03035, EC 2.7.7.3). Catalysed by pantetheine-phosphate adenylyltransferase: coaD (JZ786_11825).
(5) Dephospho-CoA => CoA. ATP + Dephospho-CoA <=> ADP + CoA (R00130, EC 2.7.1.24). Catalysed by dephospho-CoA kinase: JZ786_20340.

## Pyrimidine degradation, uracil => beta-alanine, thymine => 3-aminoisobutanoate (module M00046, complete in this genome)
(1) Uracil <=> 5,6-Dihydrouracil. 5,6-Dihydrouracil + NAD+ <=> Uracil + NADH + H+ (R00977, EC 1.3.1.1). Catalysed by dihydropyrimidine dehydrogenase (NAD+) subunit PreT: JZ786_10205; dihydropyrimidine dehydrogenase (NAD+) subunit PreA: preA (JZ786_10210).
(2) 5,6-Dihydrouracil => 3-Ureidopropionate. 5,6-Dihydrouracil + H2O <=> 3-Ureidopropionate (R02269, EC 3.5.2.2). Catalysed by dihydropyrimidinase: hydA (JZ786_10215).
(3) 3-Ureidopropionate => beta-Alanine. 3-Ureidopropionate + H2O <=> beta-Alanine + CO2 + Ammonia (R00905, EC 3.5.1.6). Catalysed by beta-ureidopropionase: JZ786_10220; beta-ureidopropionase / N-carbamoyl-L-amino-acid hydrolase: JZ786_23995, JZ786_10795.
(4) New starting compound: Thymine => (R)-5,6-Dihydrothymine. (R)-5,6-Dihydrothymine + NAD+ <=> Thymine + NADH + H+ (R11026, EC 1.3.1.1). Catalysed by dihydropyrimidine dehydrogenase (NAD+) subunit PreT: JZ786_10205; dihydropyrimidine dehydrogenase (NAD+) subunit PreA: preA.
(5) (R)-5,6-Dihydrothymine => (R)-3-Ureidoisobutyrate. (R)-5,6-Dihydrothymine + H2O <=> (R)-3-Ureidoisobutyrate (R03055, EC 3.5.2.2). Catalysed by dihydropyrimidinase: hydA.
(6) (R)-3-Ureidoisobutyrate => (R)-3-Amino-2-methylpropanoate. (R)-3-Ureidoisobutyrate + H2O <=> (R)-3-Amino-2-methylpropanoate + CO2 + Ammonia (R04666, EC 3.5.1.6). Catalysed by beta-ureidopropionase: JZ786_10220; beta-ureidopropionase / N-carbamoyl-L-amino-acid hydrolase: JZ786_23995, JZ786_10795.

## Further reactions
3-Aminopropanal => beta-Alanine. 3-Aminopropanal + NAD+ + H2O <=> beta-Alanine + NADH + H+ (R00904, EC 1.2.1.3). Catalysed by aldehyde dehydrogenase (NAD+): JZ786_10680, JZ786_13230.
CoA + Apo-[acyl-carrier protein] => Acyl-carrier protein + Adenosine 3',5'-bisphosphate. CoA + Apo-[acyl-carrier protein] <=> Adenosine 3',5'-bisphosphate + Acyl-carrier protein (R01625, EC 2.7.8.7). Catalysed by holo-[acyl-carrier protein] synthase: acpS (JZ786_21725).
Pyruvate => (S)-2-Acetolactate. (S)-2-Acetolactate + CO2 <=> 2 Pyruvate (R00226, EC 2.2.1.6). Catalysed by acetolactate synthase I/II/III large subunit: ilvB (JZ786_05990), JZ786_10550, JZ786_11160, JZ786_13640, JZ786_19140; acetolactate synthase I/III small subunit: ilvN (JZ786_05995).
(S)-2-Acetolactate => (R)-2,3-Dihydroxy-3-methylbutanoate. (R)-2,3-Dihydroxy-3-methylbutanoate + NADP+ <=> (S)-2-Acetolactate + NADPH + H+ (R04439, EC 1.1.1.86). Catalysed by ketol-acid reductoisomerase: ilvC (JZ786_06000).
(R)-2,3-Dihydroxy-3-methylbutanoate => 3-Methyl-2-oxobutanoic acid. (R)-2,3-Dihydroxy-3-methylbutanoate <=> 3-Methyl-2-oxobutanoic acid + H2O (R04441, EC 4.2.1.9). Catalysed by dihydroxy-acid dehydratase: ilvD (JZ786_05985).
Pantetheine => Pantetheine 4'-phosphate. ATP + Pantetheine <=> ADP + Pantetheine 4'-phosphate (R02971, EC 2.7.1.33). Catalysed by type I pantothenate kinase: JZ786_20710; type III pantothenate kinase: JZ786_02655.
N-((R)-Pantothenoyl)-L-cysteine => (R)-4'-Phosphopantothenoyl-L-cysteine. ATP + N-((R)-Pantothenoyl)-L-cysteine <=> ADP + (R)-4'-Phosphopantothenoyl-L-cysteine (R04391, EC 2.7.1.33). Catalysed by type I pantothenate kinase: JZ786_20710; type III pantothenate kinase: JZ786_02655.

## Modules complete in this genome
Valine/isoleucine biosynthesis, pyruvate => valine / 2-oxobutanoate => isoleucine (M00019)
Pyrimidine degradation, uracil => beta-alanine, thymine => 3-aminoisobutanoate (M00046)
Pantothenate biosynthesis, valine/L-aspartate => pantothenate (M00119)
Coenzyme A biosynthesis, pantothenate => CoA (M00120)
